One subsystem of AGORA2 Providencia stuartii MRSN 2154, a genome-scale metabolic model of Providencia stuartii MRSN 2154, version 2.01: 25 reactions and 36 genes.
Reactions are grouped by the subsystem they have in other AGORA2 strains.

reaction | equation | compartment | EC | gene rule | PMID
O3-acetyl-L-serine:pyrazole 1-(2-amino-2-carboxyethyl)transferase | O-Acetyl-L-serine + Pyrazole ⇌ Acetate + beta-Pyrazol-1-ylalanine + H+ | cytoplasm | - | kdsA | -
aspartate kinase, irreversible | L-aspartate + ATP → 4-Phospho-L-aspartate + ADP | cytoplasm | - | 1157951.4.1454.peg or 1157951.4.1677.peg or 1157951.4.2255.peg | -
aspartate-semialdehyde dehydrogenase | L-Aspartate 4-semialdehyde + NADP+ + phosphate ⇌ 4-Phospho-L-aspartate + H+ + NADPH | cytoplasm | 1.2.1.11 | 1157951.4.2107_2.peg | -
choline dehydrogenase | Choline + NAD+ → betaine aldehyde + H+ + NADH | cytoplasm | 1.1.1.-, 1.1.1.1 | S70_RS05140 or S70_RS18095 or betA or VQ573_RS01715 or S70_RS00630 | -
betaine-aldehyde dehydrogenase | betaine aldehyde + H2O + NAD+ → glycine betaine + 2 H+ + NADH | cytoplasm | 1.2.1.8 | S70_RS18090 | -
betaine-aldehyde dehydrogenase | betaine aldehyde + H2O + NADP+ → glycine betaine + 2 H+ + NADPH | cytoplasm | 1.2.1.8 | S70_RS18090 | -
glycerate dehydrogenase | H+ + 3-hydroxypyruvate + NADH ⇌ D-glycerate + NAD+ | cytoplasm | 1.1.1.29 | S70_RS19685 or S70_RS19685 or S70_RS19685 | -
Glycerate dehydrogenase (NADP) | H+ + 3-hydroxypyruvate + NADPH ⇌ D-glycerate + NADP+ | cytoplasm | 1.1.1.79, 1.1.1.81 | S70_RS19685 or S70_RS19685 | -
homoserine dehydrogenase (NADH) | L-homoserine + NAD+ ⇌ L-Aspartate 4-semialdehyde + H+ + NADH | cytoplasm | 1.1.1.3 | 1157951.4.1454_1.peg or 1157951.4.2255_1.peg | -
homoserine dehydrogenase (NADPH) | L-homoserine + NADP+ ⇌ L-Aspartate 4-semialdehyde + H+ + NADPH | cytoplasm | 1.1.1.3 | 1157951.4.1454.peg or 1157951.4.2255.peg | -
homoserine kinase | ATP + L-homoserine → ADP + H+ + O-phosphonato-L-homoserine(2-) | cytoplasm | 2.7.1.39 | 1157951.4.1453_6.peg | -
Threonine Synthase | H2O + O-phosphonato-L-homoserine(2-) → phosphate + L-threonine | cytoplasm | 4.2.3.1 | 1157951.4.1452.peg | -
Threonine aldolase | L-threonine → Acetaldehyde + Glycine | cytoplasm | - | 1157951.4.4219.peg | -
glycine-cleavage complex | Glycine + H+ + Lipoylprotein → S-Aminomethyldihydrolipoylprotein + CO2 | cytoplasm | 1.4.4.2 | S70_RS03505 or VQ573_RS04990 | -
glycine cleavage complex | S-Aminomethyldihydrolipoylprotein + 5,6,7,8-Tetrahydrofolate → Dihydrolipolprotein + 5,10-Methylenetetrahydrofolate + Ammonium | cytoplasm | 2.1.2.10 | (S70_RS03515 and S70_RS03510) or purN or S70_RS01200 | -
glycine-cleavage complex | Dihydrolipolprotein + NAD+ → H+ + Lipoylprotein + NADH | cytoplasm | 1.8.1.4 | (S70_RS03505 and S70_RS03510) or (unknown gene and S70_RS03510 and unknown gene) | -
Glycine Hydroxymethyltransferase, Reversible | L-serine + 5,6,7,8-Tetrahydrofolate ⇌ Glycine + H2O + 5,10-Methylenetetrahydrofolate | cytoplasm | 2.1.2.1 | 1157951.4.602.peg | -
glycine C-acetyltransferase irreversible | Acetyl-CoA + Glycine → L-2-amino-3-oxobutanoic acid + CoA | cytoplasm | - | 1157951.4.2183_4.peg | -
L-threonine dehydrogenase | NAD+ + L-threonine → L-2-amino-3-oxobutanoic acid + H+ + NADH | cytoplasm | 1.1.1.103 | 1157951.4.2184.peg | -
L-Threonine Deaminase | L-threonine → 2-Oxobutanoate + Ammonium | cytoplasm | 4.3.1.19 | 1157951.4.2332_3.peg | -
O-carbamoyl-L-serine ammonia-lyase (decarboxylating; pyruvate-forming) | H2O + H+ + O-Carbamoyl-L-serine ⇌ CO2 + 2 Ammonium + Pyruvate | cytoplasm | - | VQ573_RS14250 or WP_014656089.1 | -
Phosphoserine Transaminase | 3-phosphonatooxypyruvate(3-) + L-glutamate → 2-Oxoglutarate + O-Phospho-L-serine | cytoplasm | 2.6.1.52 | 1157951.4.3432_2.peg | -
Phosphoserine Phosphatase (L-Serine) | H2O + O-Phospho-L-serine → phosphate + L-serine | cytoplasm | 3.1.3.3 | 1157951.4.1430_4.peg or 1157951.4.1469_4.peg or 1157951.4.1705_4.peg | -
L-Serine hydro-lyase (adding homocysteine) | Hydrogen sulfide + L-serine → L-cysteine + H2O | cytoplasm | - | S70_RS10155 | -
sarcosine oxidase | H2O + O2 + Sarcosine → formaldehyde + Glycine + Hydrogen peroxide | cytoplasm | 1.5.3.1 | (S70_RS12550 or S70_RS04255) and unknown gene | -

Genes: kdsA, 1157951.4.2107_2.peg, 1157951.4.1454.peg, 1157951.4.1677.peg, 1157951.4.2255.peg, S70_RS18090, S70_RS05140, S70_RS18095, betA, VQ573_RS01715, S70_RS00630, S70_RS10155, S70_RS03505, VQ573_RS04990, S70_RS03515, S70_RS03510, purN, S70_RS01200, 1157951.4.602.peg, 1157951.4.2183_4.peg, S70_RS19685, 1157951.4.1454_1.peg, 1157951.4.2255_1.peg, 1157951.4.1453_6.peg, VQ573_RS14250, WP_014656089.1, 1157951.4.3432_2.peg, 1157951.4.1430_4.peg, 1157951.4.1469_4.peg, 1157951.4.1705_4.peg, S70_RS12550, S70_RS04255, 1157951.4.4219.peg, 1157951.4.2184.peg, 1157951.4.2332_3.peg, 1157951.4.1452.peg

Subsystem: Glycine, serine, alanine, and threonine metabolism